Organism: Mus musculus (translated from human by orthology)
Evidence: text mining, prediction, high-throughput screens or automatic expansion of pathway diagrams; not curated as such by hand

Text-mined or predicted regulation:
F2 (Prothrombin) acts on [this gene product] [Sparser; PMID 23000962]
Transcription factors without a cited paper, each regulates transcription of [this gene product]: Bcl3, Bclaf1, Brca1, Nfkb1, Zbtb33 [ENCODE-proximal]; E2f1, Elk1, Gabpa, Smad5 [ReMap, DoRothEA confidence D]; Ets1 [PAZAR, ReMap, DoRothEA confidence B]
Phosphorylation at Ser138 by Rhoa [REACH, Sparser; PMID 22479341, 27228149]; F2 [Sparser; PMID 23000962]

Target: Pfn1
Identifier: P62962
Protein name: Profilin-1